MapMan bin: Nucleotide metabolism > deoxynucleotides > catabolism > deoxyguanidine triphosphatase (VEN4)
Species: Glycine max
Database: MapMan bin assignment (MapMan store resource 533)
Identifier: 6.3.3.3
Parent bin: Nucleotide metabolism > deoxynucleotides > catabolism

Genes assigned to this bin (3):
- LOC100803621 (deoxynucleoside triphosphate triphosphohydrolase SAMHD1 homolog)
- LOC100796869 (deoxynucleoside triphosphate triphosphohydrolase SAMHD1 homolog)
- LOC100796230 (deoxynucleoside triphosphate triphosphohydrolase SAMHD1 homolog)
